A KEGG organism pathway
Organism: Polynucleobacter paneuropaeus (Prokaryotes > Bacteria > Betaproteobacteria > Polynucleobacter)
Genes are placed on KEGG's reference pathway by orthology. The organism may not use every step.

Reaction sequence 1
1) Phosphoenolpyruvate + D-Erythrose 4-phosphate => 2-Dehydro-3-deoxy-D-arabino-heptonate 7-phosphate. Phosphoenolpyruvate + D-Erythrose 4-phosphate + H2O <=> 2-Dehydro-3-deoxy-D-arabino-heptonate 7-phosphate + Orthophosphate (R01826, EC 2.5.1.54). Catalysed by 3-deoxy-7-phosphoheptulonate synthase: DPM16_06780.
2) 2-Dehydro-3-deoxy-D-arabino-heptonate 7-phosphate => 3-Dehydroquinate. 2-Dehydro-3-deoxy-D-arabino-heptonate 7-phosphate <=> 3-Dehydroquinate + Orthophosphate (R03083, EC 4.2.3.4). Catalysed by 3-dehydroquinate synthase: DPM16_00480.
3) 3-Dehydroquinate <=> 3-Dehydroshikimate. 3-Dehydroquinate <=> 3-Dehydroshikimate + H2O (R03084, EC 4.2.1.10). Catalysed by 3-dehydroquinate dehydratase II: aroQ (DPM16_01140).
4) 3-Dehydroshikimate <=> Shikimate. Shikimate + NADP+ <=> 3-Dehydroshikimate + NADPH + H+ (R02413, EC 1.1.1.25). Catalysed by shikimate dehydrogenase: DPM16_01170.
5) Shikimate => Shikimate 3-phosphate. ATP + Shikimate <=> ADP + Shikimate 3-phosphate (R02412, EC 2.7.1.71). Catalysed by shikimate kinase: DPM16_00485.
6) Shikimate 3-phosphate <=> 5-O-(1-Carboxyvinyl)-3-phosphoshikimate. Phosphoenolpyruvate + Shikimate 3-phosphate <=> Orthophosphate + 5-O-(1-Carboxyvinyl)-3-phosphoshikimate (R03460, EC 2.5.1.19). Catalysed by 3-phosphoshikimate 1-carboxyvinyltransferase: aroA (DPM16_06100).
7) 5-O-(1-Carboxyvinyl)-3-phosphoshikimate => Chorismate. 5-O-(1-Carboxyvinyl)-3-phosphoshikimate <=> Chorismate + Orthophosphate (R01714, EC 4.2.3.5). Catalysed by chorismate synthase: DPM16_04680.

Reaction sequence 2
1) Chorismate => Anthranilate. Chorismate + Ammonia <=> Anthranilate + Pyruvate + H2O (R00985, EC 4.1.3.27). Catalysed by anthranilate synthase component I: DPM16_00810; anthranilate synthase component II: DPM16_00805. Alternatively: Chorismate + L-Glutamine <=> Anthranilate + Pyruvate + L-Glutamate (R00986, EC 4.1.3.27). Catalysed by anthranilate synthase component I: DPM16_00810; anthranilate synthase component II: DPM16_00805.
2) Anthranilate <=> N-(5-Phospho-D-ribosyl)anthranilate. N-(5-Phospho-D-ribosyl)anthranilate + Diphosphate <=> Anthranilate + 5-Phospho-alpha-D-ribose 1-diphosphate (R01073, EC 2.4.2.18). Catalysed by anthranilate phosphoribosyltransferase: trpD (DPM16_00800).
3) N-(5-Phospho-D-ribosyl)anthranilate <=> 1-(2-Carboxyphenylamino)-1-deoxy-D-ribulose 5-phosphate (R03509, EC 5.3.1.24). Catalysed by phosphoribosylanthranilate isomerase: DPM16_03855.
4) 1-(2-Carboxyphenylamino)-1-deoxy-D-ribulose 5-phosphate <=> Indoleglycerol phosphate. 1-(2-Carboxyphenylamino)-1-deoxy-D-ribulose 5-phosphate <=> Indoleglycerol phosphate + CO2 + H2O (R03508, EC 4.1.1.48). Catalysed by indole-3-glycerol phosphate synthase: DPM16_00795.
5) Indoleglycerol phosphate <=> L-Tryptophan. L-Serine + Indoleglycerol phosphate <=> L-Tryptophan + D-Glyceraldehyde 3-phosphate + H2O (R02722, EC 4.2.1.20). Catalysed by tryptophan synthase alpha chain: DPM16_03865; tryptophan synthase beta chain: trpB (DPM16_03860).

Reaction sequence 3
1) Chorismate <=> Prephenate (R01715, EC 5.4.99.5). Catalysed by chorismate mutase / prephenate dehydratase: DPM16_06115.
2) Prephenate => Phenylpyruvate. Prephenate <=> Phenylpyruvate + H2O + CO2 (R01373, EC 4.2.1.51). Catalysed by chorismate mutase / prephenate dehydratase: DPM16_06115.
3) Phenylpyruvate <=> L-Phenylalanine. L-Phenylalanine + 2-Oxoglutarate <=> Phenylpyruvate + L-Glutamate (R00694, EC 2.6.1.57, 2.6.1.9). Catalysed by histidinol-phosphate aminotransferase: DPM16_00580, DPM16_06110; aromatic-amino-acid transaminase: DPM16_02725.

Reaction sequence 4
1) Chorismate <=> Prephenate. Reaction R01715 (DPM16_06115), as in step 1 of reaction sequence 3.
2) Prephenate <=> 3-(4-Hydroxyphenyl)pyruvate. Prephenate + NAD+ <=> 3-(4-Hydroxyphenyl)pyruvate + CO2 + NADH + H+ (R01728, EC 1.3.1.12). Catalysed by prephenate dehydrogenase: DPM16_06105.
3) 3-(4-Hydroxyphenyl)pyruvate <=> L-Tyrosine. L-Tyrosine + 2-Oxoglutarate <=> 3-(4-Hydroxyphenyl)pyruvate + L-Glutamate (R00734, EC 2.6.1.57, 2.6.1.9). Catalysed by histidinol-phosphate aminotransferase: DPM16_00580, DPM16_06110; aromatic-amino-acid transaminase: DPM16_02725.

Further reactions
Prephenate => L-Arogenate. Oxaloacetate + L-Arogenate <=> L-Aspartate + Prephenate (R01731, EC 2.6.1.57). Catalysed by aromatic-amino-acid transaminase: DPM16_02725.
L-Arogenate => L-Phenylalanine. L-Arogenate <=> L-Phenylalanine + H2O + CO2 (R00691, EC 4.2.1.51). Catalysed by chorismate mutase / prephenate dehydratase: DPM16_06115.
Indoleglycerol phosphate <=> Indole. Indoleglycerol phosphate <=> Indole + D-Glyceraldehyde 3-phosphate (R02340, EC 4.2.1.20). Catalysed by tryptophan synthase alpha chain: DPM16_03865; tryptophan synthase beta chain: trpB.
Indole => L-Tryptophan. L-Serine + Indole <=> L-Tryptophan + H2O (R00674, EC 4.2.1.20). Catalysed by tryptophan synthase alpha chain: DPM16_03865; tryptophan synthase beta chain: trpB.

Name of this pathway: Phenylalanine, tyrosine and tryptophan biosynthesis - Polynucleobacter paneuropaeus
KEGG pathway poh00400
Class: Metabolism > Amino acid metabolism

Modules complete in this genome
Shikimate pathway, phosphoenolpyruvate + erythrose-4P => chorismate (M00022)
Tryptophan biosynthesis, chorismate => tryptophan (M00023)
Phenylalanine biosynthesis, chorismate => phenylpyruvate => phenylalanine (M00024)
Tyrosine biosynthesis, chorismate => HPP => tyrosine (M00025)
